Pathway: O-Antigen nucleotide sugar biosynthesis - Paracrocinitomix mangrovi
KEGG pathway crm00541
Organism: Paracrocinitomix mangrovi (Prokaryotes > Bacteria > Bacteroidota > Paracrocinitomix)
Genes are placed on KEGG's reference pathway by orthology. The organism may not use every step.
Class: Metabolism > Glycan biosynthesis and metabolism

ADP-LDmanHep biosynthesis, sedoheptulose-7P => ADP-LDmanHep (module M00064, complete in this genome)
1) Sedoheptulose 7-phosphate <=> D-glycero-beta-D-manno-Heptose 7-phosphate (R05645, EC 5.3.1.28). Catalysed by D-sedoheptulose 7-phosphate isomerase: lpcA (K6119_06955).
2) D-glycero-beta-D-manno-Heptose 7-phosphate => D-glycero-beta-D-manno-Heptose 1,7-bisphosphate. ATP + D-glycero-beta-D-manno-Heptose 7-phosphate <=> ADP + D-glycero-beta-D-manno-Heptose 1,7-bisphosphate (R05646, EC 2.7.1.167). Catalysed by D-glycero-beta-D-manno-heptose-7-phosphate kinase: K6119_04810.
3) D-glycero-beta-D-manno-Heptose 1,7-bisphosphate => D-glycero-beta-D-manno-Heptose 1-phosphate. D-glycero-beta-D-manno-Heptose 1,7-bisphosphate + H2O <=> D-glycero-beta-D-manno-Heptose 1-phosphate + Orthophosphate (R05647, EC 3.1.3.82). Catalysed by D-glycero-D-manno-heptose 1,7-bisphosphate phosphatase: K6119_16900.
4) D-glycero-beta-D-manno-Heptose 1-phosphate => ADP-D-glycero-beta-D-manno-heptose. ATP + D-glycero-beta-D-manno-Heptose 1-phosphate <=> Diphosphate + ADP-D-glycero-beta-D-manno-heptose (R05644, EC 2.7.7.70). Catalysed by D-glycero-beta-D-manno-heptose 1-phosphate adenylyltransferase: rfaE2 (K6119_07755).
5) ADP-D-glycero-beta-D-manno-heptose <=> ADP-L-glycero-beta-D-manno-heptose (R05176, EC 5.1.3.20). Catalysed by ADP-L-glycero-D-manno-heptose 6-epimerase: rfaD (K6119_15490).

UDP-ManNAc3NAcA biosynthesis, UDP-GlcNAc => UDP-ManNAc3NAcA (module M01035, complete in this genome)
1) UDP-N-acetyl-alpha-D-glucosamine => UDP-N-acetyl-2-amino-2-deoxy-D-glucuronate. UDP-N-acetyl-alpha-D-glucosamine + 2 NAD+ + H2O <=> UDP-N-acetyl-2-amino-2-deoxy-D-glucuronate + 2 NADH + 2 H+ (R00421, EC 1.1.1.136). Catalysed by UDP-N-acetyl-D-glucosamine/UDP-N-acetyl-D-galactosamine dehydrogenase: K6119_07375.
2) UDP-N-acetyl-2-amino-2-deoxy-D-glucuronate => UDP-2-acetamido-2-deoxy-alpha-D-ribo-hex-3-uluronate. UDP-N-acetyl-2-amino-2-deoxy-D-glucuronate + NAD+ <=> UDP-2-acetamido-2-deoxy-alpha-D-ribo-hex-3-uluronate + NADH + H+ (R10140, EC 1.1.1.335). Catalysed by UDP-N-acetyl-2-amino-2-deoxyglucuronate dehydrogenase: K6119_07370.
3) UDP-2-acetamido-2-deoxy-alpha-D-ribo-hex-3-uluronate => UDP-2-acetamido-3-amino-2,3-dideoxy-alpha-D-glucuronate. UDP-2-acetamido-2-deoxy-alpha-D-ribo-hex-3-uluronate + L-Glutamate <=> UDP-2-acetamido-3-amino-2,3-dideoxy-alpha-D-glucuronate + 2-Oxoglutarate (R10141, EC 2.6.1.98). Catalysed by UDP-2-acetamido-2-deoxy-ribo-hexuluronate aminotransferase: K6119_07350.
4) UDP-2-acetamido-3-amino-2,3-dideoxy-alpha-D-glucuronate => UDP-2,3-diacetamido-2,3-dideoxy-alpha-D-glucuronate. Acetyl-CoA + UDP-2-acetamido-3-amino-2,3-dideoxy-alpha-D-glucuronate <=> CoA + UDP-2,3-diacetamido-2,3-dideoxy-alpha-D-glucuronate (R10100, EC 2.3.1.201). Catalysed by UDP-2-acetamido-3-amino-2,3-dideoxy-glucuronate N-acetyltransferase: K6119_07365.
5) UDP-2,3-diacetamido-2,3-dideoxy-alpha-D-glucuronate <=> UDP-2,3-diacetamido-2,3-dideoxy-alpha-D-mannuronate (R09600, EC 5.1.3.23). Catalysed by UDP-GlcNAc3NAcA epimerase: wecB (K6119_19005).

dTDP-L-Rha biosynthesis, Glc-1P => dTDP-L-Rha (module M00793, complete in this genome)
1) D-Glucose 1-phosphate => dTDP-glucose. dTTP + D-Glucose 1-phosphate <=> Diphosphate + dTDP-glucose (R02328, EC 2.7.7.24). Catalysed by glucose-1-phosphate thymidylyltransferase: rfbA (K6119_04915), K6119_13855.
2) dTDP-glucose => dTDP-4-oxo-6-deoxy-D-glucose. dTDP-glucose <=> dTDP-4-oxo-6-deoxy-D-glucose + H2O (R06513, EC 4.2.1.46). Catalysed by dTDP-glucose 4,6-dehydratase: K6119_07360, rfbB (K6119_07380).
3) dTDP-4-oxo-6-deoxy-D-glucose <=> dTDP-4-dehydro-beta-L-rhamnose (R06514, EC 5.1.3.13). Catalysed by dTDP-4-dehydrorhamnose 3,5-epimerase: rfbC (K6119_01650).
4) dTDP-4-dehydro-beta-L-rhamnose => dTDP-L-rhamnose. dTDP-L-rhamnose + NADP+ <=> dTDP-4-dehydro-beta-L-rhamnose + NADPH + H+ (R02777, EC 1.1.1.133). Catalysed by dTDP-4-dehydrorhamnose reductase: K6119_14880.

UDP-GalNAcA biosynthesis, UDP-GlcNAc => UDP-GalNAcA (module M01036, complete in this genome)
1) UDP-N-acetyl-alpha-D-glucosamine => UDP-N-acetyl-2-amino-2-deoxy-D-glucuronate. Reaction R00421 (K6119_07375), as in step 1 of module M01035.
2) UDP-N-acetyl-2-amino-2-deoxy-D-glucuronate <=> UDP-N-acetyl-D-galactosaminuronic acid (R08706, EC 5.1.3.45). Catalysed by UDP-N-acetylglucosamine/UDP-N-acetyl-alpha-D-glucosaminouronate 4-epimerase: K6119_04495.
3) From the substrate of step 1: UDP-N-acetyl-alpha-D-glucosamine <=> UDP-N-acetyl-D-galactosamine (R00418, EC 5.1.3.7). Catalysed by UDP-N-acetylglucosamine/UDP-N-acetyl-alpha-D-glucosaminouronate 4-epimerase: K6119_04495.
4) UDP-N-acetyl-D-galactosamine => UDP-N-acetyl-D-galactosaminuronic acid. UDP-N-acetyl-D-galactosamine + 2 NAD+ + H2O <=> UDP-N-acetyl-D-galactosaminuronic acid + 2 NADH + 2 H+ (R06894, EC 1.1.1.-). Catalysed by UDP-N-acetyl-D-glucosamine/UDP-N-acetyl-D-galactosamine dehydrogenase: K6119_07375.

GDP-L-Fuc biosynthesis, GDP-Man => GDP-L-Fuc (module M01016, complete in this genome)
1) GDP-mannose => GDP-4-dehydro-6-deoxy-D-mannose. GDP-mannose <=> GDP-4-dehydro-6-deoxy-D-mannose + H2O (R00888, EC 4.2.1.47). Catalysed by GDPmannose 4,6-dehydratase: gmd (K6119_07805).
2) GDP-4-dehydro-6-deoxy-D-mannose => GDP-L-fucose. GDP-L-fucose + NADP+ <=> GDP-4-dehydro-6-deoxy-D-mannose + NADPH + H+ (R05692, EC 1.1.1.271). Catalysed by GDP-L-fucose synthase: K6119_07810.

CMP-Pse5Ac7Ac biosynthesis, UDP-GlcNAc => CMP-Pse5Ac7Ac (module M01007, partly present)
1) UDP-N-acetyl-alpha-D-glucosamine => UDP-2-acetamido-2,6-dideoxy-beta-L-arabino-hexos-4-ulose. UDP-N-acetyl-alpha-D-glucosamine <=> UDP-2-acetamido-2,6-dideoxy-beta-L-arabino-hexos-4-ulose + H2O (R09697, EC 4.2.1.115). Catalysed by UDP-N-acetylglucosamine 4,6-dehydratase: pseB (K6119_04540).
2) UDP-2-acetamido-2,6-dideoxy-beta-L-arabino-hexos-4-ulose => UDP-4-amino-4,6-dideoxy-N-acetyl-beta-L-altrosamine. Reaction R09825. No gene is listed for this step.
3) UDP-4-amino-4,6-dideoxy-N-acetyl-beta-L-altrosamine => UDP-2,4-bis(acetamido)-2,4,6-trideoxy-beta-L-altropyranose. Reaction R09842. No gene is listed for this step.
4) UDP-2,4-bis(acetamido)-2,4,6-trideoxy-beta-L-altropyranose => 2,4-Bis(acetamido)-2,4,6-trideoxy-beta-L-altropyranose. Reaction R09834. No gene is listed for this step.
5) 2,4-Bis(acetamido)-2,4,6-trideoxy-beta-L-altropyranose => Pseudaminic acid. 2,4-Bis(acetamido)-2,4,6-trideoxy-beta-L-altropyranose + Phosphoenolpyruvate + H2O <=> Pseudaminic acid + Orthophosphate (R09841, EC 2.5.1.97). Catalysed by pseudaminic acid synthase: pseI (K6119_04505).
6) Pseudaminic acid => CMP-pseudaminic acid. Pseudaminic acid + CTP <=> CMP-pseudaminic acid + Diphosphate (R09843, EC 2.7.7.81). Catalysed by pseudaminic acid cytidylyltransferase: pseF (K6119_04530).

CMP-KDO biosynthesis, ribulose-5P => CMP-KDO (module M00063, partly present)
1) D-Ribulose 5-phosphate <=> D-Arabinose 5-phosphate. Reaction R01530. No gene is listed for this step.
2) D-Arabinose 5-phosphate => 3-Deoxy-D-manno-octulosonate 8-phosphate. Reaction R03254. No gene is listed for this step.
3) 3-Deoxy-D-manno-octulosonate 8-phosphate => 3-Deoxy-D-manno-octulosonate. 3-Deoxy-D-manno-octulosonate 8-phosphate + H2O <=> 3-Deoxy-D-manno-octulosonate + Orthophosphate (R03350, EC 3.1.3.45). Catalysed by 3-deoxy-D-manno-octulosonate 8-phosphate phosphatase (KDO 8-P phosphatase): K6119_01595.
4) 3-Deoxy-D-manno-octulosonate => CMP-3-deoxy-D-manno-octulosonate. CTP + 3-Deoxy-D-manno-octulosonate <=> Diphosphate + CMP-3-deoxy-D-manno-octulosonate (R03351, EC 2.7.7.38). Catalysed by 3-deoxy-manno-octulosonate cytidylyltransferase (CMP-KDO synthetase): kdsB (K6119_10155).

GDP-DDmanHep biosynthesis, sedoheptulose-7P => GDP-DDmanHep (module M01028, partly present)
1) Sedoheptulose 7-phosphate <=> D-glycero-alpha-D-manno-Heptose 7-phosphate (R09769, EC 5.3.1.28). Catalysed by D-sedoheptulose 7-phosphate isomerase: lpcA.
2) D-glycero-alpha-D-manno-Heptose 7-phosphate => D-glycero-alpha-D-manno-Heptose 1,7-bisphosphate. Reaction R09770. No gene is listed for this step.
3) D-glycero-alpha-D-manno-Heptose 1,7-bisphosphate => D-glycero-alpha-D-manno-Heptose 1-phosphate. D-glycero-alpha-D-manno-Heptose 1,7-bisphosphate + H2O <=> D-glycero-alpha-D-manno-Heptose 1-phosphate + Orthophosphate (R09771, EC 3.1.3.83). Catalysed by D-glycero-D-manno-heptose 1,7-bisphosphate phosphatase: K6119_16900.
4) D-glycero-alpha-D-manno-Heptose 1-phosphate => GDP-D-glycero-alpha-D-manno-heptose. Reaction R09772. No gene is listed for this step.

Further reactions
- UDP-glucose => UDP-glucuronate. UDP-glucose + H2O + 2 NAD+ <=> UDP-glucuronate + 2 NADH + 2 H+ (R00286, EC 1.1.1.22). Catalysed by UDPglucose 6-dehydrogenase: K6119_07355.
- D-Mannose 1-phosphate <=> GDP-mannose. GTP + D-Mannose 1-phosphate <=> Diphosphate + GDP-mannose (R00885, EC 2.7.7.13). Catalysed by mannose-1-phosphate guanylyltransferase: K6119_14745.

Modules complete in this genome
- ADP-LDmanHep biosynthesis, sedoheptulose-7P => ADP-LDmanHep (M00064)
- dTDP-L-Rha biosynthesis, Glc-1P => dTDP-L-Rha (M00793)
- GDP-L-Fuc biosynthesis, GDP-Man => GDP-L-Fuc (M01016)
- UDP-GalNAcA biosynthesis, UDP-GlcNAc => UDP-GalNAcA (M01036)
- UDP-ManNAc3NAcA biosynthesis, UDP-GlcNAc => UDP-ManNAc3NAcA (M01035)
